Pentose phosphate pathway in Parabacteroides acidifaciens
Subsystem of 2290935.3 (emmamglass/ProbioticsAndWomensHealth), a genome-scale metabolic model of Parabacteroides acidifaciens. It holds 18 reactions and 25 genes.
The model file names no subsystems; reactions are grouped by the subsystem or pathway that their identifiers have in BiGG, VMH, KEGG or MetaCyc, so a group may be only a fragment of its pathway.
Identifiers like mbj:KQ51_01759 are KEGG genes, often of other species, which seem to stand in for this genome's matching genes.

1. Ribokinase, EC 2.7.1.15
   D-Ribose + ATP <-> ribose-5-phosphate + ADP + H+  (cytosol)
   Genes: mbj:KQ51_01759 or mcub:MCBB_0481 or pdi:BDI_1657

2. 5-phosphoribose pyrophosphorylase, EC 2.7.6.1
   ATP + ribose-5-phosphate <-> AMP + H+ + PRPP  (cytosol)
   Genes: pdi:BDI_3777

3. 5-phosphoribose isomerase, EC 5.3.1.6
   ribose-5-phosphate <-> D-Ribulose5-phosphate  (cytosol)
   Genes: pdi:BDI_1669 or parc:CI960_17025

4. Erythrose-4-Phosphate Epimerase, EC 5.1.3.1
   D-Ribulose5-phosphate <-> D-Xylulose5-phosphate  (cytosol)
   Genes: parc:CI960_06155

5. Transketolase, EC 2.2.1.1
   D-Xylulose5-phosphate + alpha-D-Ribose 5-phosphate <-> Sedoheptulose7-phosphate + Glyceraldehyde3-phosphate  (cytosol)
   Genes: parc:CI960_06300

6. 2-Deoxy-D-Ribose-5-Phosphate Acetaldehyde-Lyase (D-Glyceraldehyde-3-Phosphate-Forming), EC 4.1.2.4
   deoxyribose-5-phosphate <-> Acetaldehyde + Glyceraldehyde3-phosphate  (cytosol)
   Genes: pdi:BDI_2970

7. D-Fructose 6-phosphate:D-glyceraldehyde-3-phosphate glycolaldehyde transferase, EC 2.2.1.1
   D-Xylulose5-phosphate + D-Erythrose4-phosphate <-> Glyceraldehyde3-phosphate + 6-O-phosphonato-beta-D-fructofuranose  (cytosol)
   Genes: parc:CI960_06300

8. 2-Dehydro-3-Deoxy-D-Gluconate-6-Phosphate D-Glyceraldehyde-3-Phosphate-Lyase, EC 4.1.2.-, 4.1.2.14
   2-Keto-3-deoxy-6-phosphogluconate <-> Pyruvate + Glyceraldehyde3-phosphate  (cytosol)
   Genes: parc:CI960_22185

9. Phosphogluconate Dehydrogenase (Decarboxylating), EC 1.1.1.351, 1.1.1.44
   NADP + 6-Phospho-D-gluconate <-> NADPH + CO2 + D-Ribulose5-phosphate  (cytosol)
   Genes: parc:CI960_07180 or snu:SPNA45_01674

10. Deoxyribokinase, EC 2.7.1.15
   deoxyribose-5-phosphate + ADP + H+ <-> Thyminose + ATP  (cytosol)
   Genes: mbj:KQ51_01759 or mcub:MCBB_0481 or pdi:BDI_1657

11. Phosphoglucomutase, EC 5.4.2.2, 5.4.2.7
   Ribose 1-phosphate <-> alpha-D-Ribose 5-phosphate  (cytosol)
   Genes: parc:CI960_16915 or salx:SALLE_v1c03860

12. D-glucose:ubiquinone oxidoreductase, EC 1.1.5.2
   Q + ALPHA-D-GLUCOSE <-> Gluconolactone + QH2  (cytosol)
   Genes: rhoz:GXP67_09795

13. D-Glucono-1,5-lactone lactonohydrolase, EC 3.1.1.17
   H2O + Gluconolactone <-> GLCN + H+  (cytosol)
   Genes: psl:Psta_4204

14. D-Gluconate:(acceptor) 2-oxidoreductase, EC 1.1.99.3
   GLCN + FAD <-> 2-Dehydro-D-gluconate + FADH2  (cytosol)
   Genes: rhz:RHPLAN_06490 or psac:PSM36_0071

15. ATP:(R)-glycerate 2-phosphotransferase, EC 2.7.1.-, 2.7.1.165, 2.7.1.31
   Glycerate + ATP <-> ADP + H+ + 2-Phospho-D-glycerate  (cytosol)
   Genes: caer:CSV91_07250 or bvu:BVU_1607

16. 6-phosphoglucose dehydrogenase, EC 1.1.1.49
   NADP + beta-D-Glucose 6-phosphate <-> NADPH + H+ + 6-phospho-D-glucono-1-5-lactone  (cytosol)
   Genes: parc:CI960_07185

17. 6-Phosphogluconolactonase, EC 3.1.1.31
   6-phospho-D-glucono-1-5-lactone + H2O <-> 6-Phospho-D-gluconate + H+  (cytosol)
   Genes: parc:CI960_07190 or btho:Btheta7330_03700 or scc:Spico_0154

18. ATP:2-dehydro-3-deoxy-D-gluconate 6-phosphotransferase, EC 2.7.1.45
   ATP + 2-keto-3-deoxygluconate <-> 2-Dehydro-3-deoxy-D-galactonate 6-phosphate + ADP + H+  (cytosol)
   Genes: parc:CI960_22190

Genes: mbj:KQ51_01759, mcub:MCBB_0481, pdi:BDI_1657, rhz:RHPLAN_06490, psac:PSM36_0071, pdi:BDI_3777, parc:CI960_07190, btho:Btheta7330_03700, scc:Spico_0154, pdi:BDI_2970, parc:CI960_06155, parc:CI960_16915, salx:SALLE_v1c03860, pdi:BDI_1669, parc:CI960_17025, rhoz:GXP67_09795, caer:CSV91_07250, bvu:BVU_1607, parc:CI960_07180, snu:SPNA45_01674, parc:CI960_06300, parc:CI960_07185, parc:CI960_22190, psl:Psta_4204, parc:CI960_22185